Pathway: Motor proteins - Platalea leucorodia (Eurasian spoonbill)
KEGG pathway plec04814
Organism: Platalea leucorodia (Eurasian spoonbill) (Eukaryotes > Animals > Birds > Pelecaniformes)
Derived from the reference map by orthology, which does not show that the pathway is active here.
Only part of this genome's gene assignments is listed here.
Class: Cellular Processes > Cell motility

Genes
* MYL1 (309591183): myosin light chain 1 [K05738]
* TUBB6 (309589771): tubulin beta [K07375]
* TUBB3 (309593994): tubulin beta [K07375]
* TUBB1 (309597021): tubulin beta [K07375]
* LOC309597808 (309597808): tubulin beta [K07375]
* LOC309598939 (309598939): tubulin beta [K07375]
* LOC309598959 (309598959): tubulin beta [K07375]
* TUBB (309601120): tubulin beta [K07375]
* MYO3B (309590346): myosin III [K08834; EC 2.7.11.1]
* LOC309598783 (309598783): myosin III [K08834; EC 2.7.11.1]
* MYL2 (309596456): myosin regulatory light chain 2 [K10351]
* MYO6 (309587410): myosin VI [K10358]
* MYO7A (309601225): myosin VIIa [K10359]
* MYO15A (309591599): myosin XV [K10361]
* MYO15B (309597274): myosin XV [K10361]
* MYO18B (309596543): myosin XVIII [K10362]
* MYO18A (309597951): myosin XVIII [K10362]
* TNNI1 (309598975): troponin I, slow skeletal muscle [K10371]
* TNNT1 (309604389): troponin T, slow skeletal muscle [K10372]
* TPM4 (309599489): tropomyosin 4 [K10375]
* TUBG1 (309599951): tubulin gamma [K10389]
* KIF1A (309594708): kinesin family member 1 [K10392]
* KIF1B (309598500): kinesin family member 1 [K10392]
* KIF3A (309596374): kinesin family member 3A [K10394]
* KIF4A (309595833): kinesin family member 4 [K10395]
* KIF12 (309598044): kinesin family member 12 [K10399]
* KIF15 (309597347): kinesin family member 15 [K10400]
* KIF18A (309593221): kinesin family member 18A [K10401]
* KIF26B (309587642): kinesin family member 26 [K10404]
* KIF26A (309593668): kinesin family member 26 [K10404]
* KIFC3 (309593995): kinesin family member C2/C3 [K10406]
* KLC4 (309588355): kinesin light chain [K10407]
* KLC1 (309593627): kinesin light chain [K10407]
* DNAH8 (309588291): dynein axonemal heavy chain [K10408]
* DNAH7 (309590327): dynein axonemal heavy chain [K10408]
* DNAH3 (309590900): dynein axonemal heavy chain [K10408]
* DNAH1 (309594882): dynein axonemal heavy chain [K10408]
* DNAH12 (309595365): dynein axonemal heavy chain [K10408]
* DNAH10 (309596498): dynein axonemal heavy chain [K10408]
* DNAH5 (309597189): dynein axonemal heavy chain [K10408]
* DNAH9 (309597299): dynein axonemal heavy chain [K10408]
* DNAH17 (309597558): dynein axonemal heavy chain [K10408]
* LOC309598479 (309598479): dynein axonemal heavy chain [K10408]
* DYNC1I2 (309591012): dynein cytoplasmic 1 intermediate chain [K10415]
* DYNC1I1 (309597551): dynein cytoplasmic 1 intermediate chain [K10415]
* DYNLRB2 (309594294): dynein light chain roadblock-type [K10419]
* DYNLRB1 (309597024): dynein light chain roadblock-type [K10419]
* DYNLT3 (309586869): dynein light chain Tctex-type 1/3 [K10420]
* DYNLT1 (309588432): dynein light chain Tctex-type 1/3 [K10420]
* TNNC2 (309596970): troponin C, skeletal muscle [K12042]
* TNNI2 (309592923): troponin I, fast skeletal muscle [K12043]
* TNNT2 (309599007): troponin T, cardiac muscle [K12045]
* ACTC1 (309592860): actin, alpha cardiac muscle [K12314]
* MYL3 (309603004): myosin light chain 3 [K12749]
* LOC309599845 (309599845): myosin light chain 4 [K12750]
* MYL6 (309600375): myosin light chain 6 [K12751]
* LOC309601692 (309601692): myosin regulatory light chain 7 [K12754]
* LOC309602606 (309602606): myosin regulatory light chain 7 [K12754]
* MYL10 (309598006): myosin regulatory light chain 10 [K12756]
* LOC309588909 (309588909): myosin regulatory light chain 12 [K12757]
* MYL12B (309590140): myosin regulatory light chain 12 [K12757]
* MYO16 (309587122): myosin XVI [K17481]
* KIF13B (309587521): kinesin family member 13 [K17914]
* KIF13A (309594793): kinesin family member 13 [K17914]
* KIF14 (309591688): kinesin family member 14 [K17915]
* KIF25 (309587657): kinesin family member 25 [K18627]
* KIF7 (309595597): kinesin family member 7 [K18806]
* KIF3C (309588245): kinesin family member 3C [K20197]
* MYO7B (309593904): myosin VIIb [K21868]
* KIF21A (309588952): kinesin family member 21 [K24185]
* KIF21B (309599164): kinesin family member 21 [K24185]
* KIF27 (309602401): kinesin family member 27 [K24186]
* MYH15 (309586737): myosin heavy chain 1/2/3/4/8/13/7B/15 [K24220]
* MYH7B (309596917): myosin heavy chain 1/2/3/4/8/13/7B/15 [K24220]
* LOC309597218 (309597218): myosin heavy chain 1/2/3/4/8/13/7B/15 [K24220]
* LOC309597260 (309597260): myosin heavy chain 1/2/3/4/8/13/7B/15 [K24220]
* LOC309597301 (309597301): myosin heavy chain 1/2/3/4/8/13/7B/15 [K24220]
* LOC309597304 (309597304): myosin heavy chain 1/2/3/4/8/13/7B/15 [K24220]
* LOC309597383 (309597383): myosin heavy chain 1/2/3/4/8/13/7B/15 [K24220]
* LOC309597385 (309597385): myosin heavy chain 1/2/3/4/8/13/7B/15 [K24220]
* LOC309597386 (309597386): myosin heavy chain 1/2/3/4/8/13/7B/15 [K24220]
* LOC309597388 (309597388): myosin heavy chain 1/2/3/4/8/13/7B/15 [K24220]
* DNAI3 (309591471): dynein axonemal intermediate chain 3 [K24722]
* DNAI4 (309591222): dynein axonemal intermediate chain 4 [K24723]
* DYNLT4 (309590793): dynein light chain Tctex-type 4 [K25420]
* MYO19 (309598068): myosin XIX [K25838]
* KIF18B (309600023): kinesin family member 18B [K26156]
